Gorai.007G276500 targets
Gossypium raimondii, PlantRegMap

Method: promoter scan with the factor's binding motif, no further support

Genes with the motif in their promoter (902):
Gorai.001G002000, Gorai.001G004600, Gorai.001G014500, Gorai.001G022900, Gorai.001G026600, Gorai.001G035100, Gorai.001G038500, Gorai.001G038600, Gorai.001G043100, Gorai.001G044500, Gorai.001G045700, Gorai.001G050900, Gorai.001G061800, Gorai.001G063300, Gorai.001G064300, Gorai.001G064600, Gorai.001G069600, Gorai.001G074100, Gorai.001G076100, Gorai.001G093100, Gorai.001G102000, Gorai.001G102700, Gorai.001G103400, Gorai.001G111100, Gorai.001G114300,
Gorai.001G114700, Gorai.001G120100, Gorai.001G121000, Gorai.001G122100, Gorai.001G124200, Gorai.001G127100, Gorai.001G129700, Gorai.001G138500, Gorai.001G141200, Gorai.001G142700, Gorai.001G144600, Gorai.001G147700, Gorai.001G153600, Gorai.001G159100, Gorai.001G161500, Gorai.001G161900, Gorai.001G162000, Gorai.001G163200, Gorai.001G163400, Gorai.001G166000, Gorai.001G166400, Gorai.001G166700, Gorai.001G175100, Gorai.001G175200, Gorai.001G177700,
Gorai.001G180700, Gorai.001G185500, Gorai.001G186600, Gorai.001G186700, Gorai.001G190200, Gorai.001G191200, Gorai.001G193700, Gorai.001G198500, Gorai.001G210200, Gorai.001G210500, Gorai.001G213500, Gorai.001G227700, Gorai.001G232600, Gorai.001G232700, Gorai.001G243400, Gorai.001G244500, Gorai.001G253600, Gorai.001G261900, Gorai.001G265900, Gorai.001G267100, Gorai.001G269600, Gorai.001G275900, Gorai.001G276600, Gorai.001G276700, Gorai.001G276800,
Gorai.002G007200, Gorai.002G011000, Gorai.002G016800, Gorai.002G017400, Gorai.002G037900, Gorai.002G042900, Gorai.002G043000, Gorai.002G053500, Gorai.002G056500, Gorai.002G071400, Gorai.002G083100, Gorai.002G087400, Gorai.002G088300, Gorai.002G088900, Gorai.002G091500, Gorai.002G094300, Gorai.002G097700, Gorai.002G098700, Gorai.002G105900, Gorai.002G111600, Gorai.002G111900, Gorai.002G112800, Gorai.002G117000, Gorai.002G118200, Gorai.002G118700,
Gorai.002G119500, Gorai.002G128400, Gorai.002G128500, Gorai.002G131900, Gorai.002G132500, Gorai.002G132800, Gorai.002G134200, Gorai.002G134700, Gorai.002G138400, Gorai.002G142700, Gorai.002G143700, Gorai.002G144900, Gorai.002G149900, Gorai.002G150600, Gorai.002G152300, Gorai.002G156900, Gorai.002G157200, Gorai.002G157500, Gorai.002G158900, Gorai.002G163300, Gorai.002G166700, Gorai.002G169100, Gorai.002G170400, Gorai.002G176000, Gorai.002G177400,
Gorai.002G177700, Gorai.002G180800, Gorai.002G182000, Gorai.002G196000, Gorai.002G196800, Gorai.002G197400, Gorai.002G198200, Gorai.002G210100, Gorai.002G210300, Gorai.002G221900, Gorai.002G225200, Gorai.002G225300, Gorai.002G226700, Gorai.002G229000, Gorai.002G240500, Gorai.002G250200, Gorai.002G263300, Gorai.002G267200, Gorai.003G003700, Gorai.003G017300, Gorai.003G024600, Gorai.003G026200, Gorai.003G028400, Gorai.003G037100, Gorai.003G045500,
Gorai.003G047100, Gorai.003G047300, Gorai.003G056800, Gorai.003G057900, Gorai.003G061100, Gorai.003G065700, Gorai.003G071800, Gorai.003G077500, Gorai.003G087400, Gorai.003G089300, Gorai.003G090900, Gorai.003G091300, Gorai.003G098100, Gorai.003G098500, Gorai.003G100800, Gorai.003G103700, Gorai.003G104400, Gorai.003G105100, Gorai.003G114200, Gorai.003G118500, Gorai.003G128400, Gorai.003G130700, Gorai.003G137600, Gorai.003G142700, Gorai.003G146600,
Gorai.003G147300, Gorai.003G147600, Gorai.003G151100, Gorai.003G157000, Gorai.003G158400, Gorai.003G167600, Gorai.003G174000, Gorai.003G178800, Gorai.003G184600, Gorai.003G185800, Gorai.004G000500, Gorai.004G005900, Gorai.004G020500, Gorai.004G021100, Gorai.004G025600, Gorai.004G032400, Gorai.004G032900, Gorai.004G040700, Gorai.004G047900, Gorai.004G051200, Gorai.004G052100, Gorai.004G053700, Gorai.004G056600, Gorai.004G068100, Gorai.004G070300,
Gorai.004G070800, Gorai.004G073500, Gorai.004G076100, Gorai.004G076500, Gorai.004G079200, Gorai.004G083100, Gorai.004G084600, Gorai.004G085000, Gorai.004G086700, Gorai.004G089600, Gorai.004G094100, Gorai.004G095000, Gorai.004G100000, Gorai.004G105500, Gorai.004G105800, Gorai.004G110900, Gorai.004G112800, Gorai.004G115100, Gorai.004G120000, Gorai.004G125700, Gorai.004G126400, Gorai.004G126600, Gorai.004G128600, Gorai.004G131100, Gorai.004G132900,
Gorai.004G133800, Gorai.004G134500, Gorai.004G138700, Gorai.004G138900, Gorai.004G150600, Gorai.004G151500, Gorai.004G152300, Gorai.004G156600, Gorai.004G160600, Gorai.004G161300, Gorai.004G163600, Gorai.004G168000, Gorai.004G173100, Gorai.004G179500, Gorai.004G193600, Gorai.004G205800, Gorai.004G206900, Gorai.004G207200, Gorai.004G218600, Gorai.004G219200, Gorai.004G220200, Gorai.004G223500, Gorai.004G226200, Gorai.004G227300, Gorai.004G234700,
Gorai.004G236500, Gorai.004G237600, Gorai.004G247700, Gorai.004G261800, Gorai.004G266000, Gorai.004G287300, Gorai.004G287400, Gorai.005G002000, Gorai.005G002100, Gorai.005G018900, Gorai.005G024400, Gorai.005G030200, Gorai.005G030300, Gorai.005G035200, Gorai.005G038500, Gorai.005G046400, Gorai.005G048900, Gorai.005G051900, Gorai.005G053700, Gorai.005G054700, Gorai.005G055500, Gorai.005G058800, Gorai.005G065300, Gorai.005G065500, Gorai.005G069100,
Gorai.005G073700, Gorai.005G079200, Gorai.005G082800, Gorai.005G084100, Gorai.005G084900, Gorai.005G091600, Gorai.005G096100, Gorai.005G096300, Gorai.005G096900, Gorai.005G097300, Gorai.005G102400, Gorai.005G104000, Gorai.005G104100, Gorai.005G107900, Gorai.005G109900, Gorai.005G113300, Gorai.005G113500, Gorai.005G119400, Gorai.005G132100, Gorai.005G132500, Gorai.005G138400, Gorai.005G150900, Gorai.005G153400, Gorai.005G157200, Gorai.005G167400,
Gorai.005G175600, Gorai.005G175900, Gorai.005G182900, Gorai.005G184900, Gorai.005G185200, Gorai.005G191700, Gorai.005G205700, Gorai.005G207800, Gorai.005G208700, Gorai.005G211100, Gorai.005G211200, Gorai.005G211500, Gorai.005G216600, Gorai.005G223000, Gorai.005G226900, Gorai.005G235500, Gorai.005G235900, Gorai.005G240500, Gorai.005G245300, Gorai.005G268200, Gorai.006G005800, Gorai.006G008100, Gorai.006G010700, Gorai.006G010800, Gorai.006G011800,
Gorai.006G023000, Gorai.006G023800, Gorai.006G029800, Gorai.006G031800, Gorai.006G035500, Gorai.006G036900, Gorai.006G047200, Gorai.006G048300, Gorai.006G057100, Gorai.006G058200, Gorai.006G062400, Gorai.006G063500, Gorai.006G066700, Gorai.006G066800, Gorai.006G071200, Gorai.006G074200, Gorai.006G075300, Gorai.006G083900, Gorai.006G088000, Gorai.006G090800, Gorai.006G095800, Gorai.006G097300, Gorai.006G098900, Gorai.006G101400, Gorai.006G102100,
Gorai.006G103800, Gorai.006G107600, Gorai.006G108000, Gorai.006G110900, Gorai.006G114200, Gorai.006G116300, Gorai.006G133700, Gorai.006G136300, Gorai.006G149000, Gorai.006G150500, Gorai.006G155600, Gorai.006G156000, Gorai.006G156200, Gorai.006G157900, Gorai.006G158800, Gorai.006G179800, Gorai.006G181800, Gorai.006G181900, Gorai.006G184900, Gorai.006G187200, Gorai.006G187800, Gorai.006G191700, Gorai.006G195400, Gorai.006G225800, Gorai.006G227800,
Gorai.006G229500, Gorai.006G233600, Gorai.006G234200, Gorai.006G248900, Gorai.006G253900, Gorai.006G261200, Gorai.006G263000, Gorai.006G264200, Gorai.006G264900, Gorai.006G268800, Gorai.006G272600, Gorai.007G003400, Gorai.007G006300, Gorai.007G006400, Gorai.007G012300, Gorai.007G013500, Gorai.007G014900, Gorai.007G019000, Gorai.007G020800, Gorai.007G023600, Gorai.007G029200, Gorai.007G036400, Gorai.007G040500, Gorai.007G041400, Gorai.007G055400,
Gorai.007G068900, Gorai.007G073300, Gorai.007G077200, Gorai.007G083600, Gorai.007G090200, Gorai.007G100900, Gorai.007G105800, Gorai.007G106000, Gorai.007G108000, Gorai.007G109400, Gorai.007G113200, Gorai.007G116300, Gorai.007G120600, Gorai.007G124200, Gorai.007G125900, Gorai.007G126100, Gorai.007G137300, Gorai.007G137700, Gorai.007G138200, Gorai.007G146500, Gorai.007G157100, Gorai.007G158900, Gorai.007G160300, Gorai.007G163300, Gorai.007G166600,
Gorai.007G168200, Gorai.007G169800, Gorai.007G170300, Gorai.007G172900, Gorai.007G174900, Gorai.007G184300, Gorai.007G190500, Gorai.007G192000, Gorai.007G199600, Gorai.007G203400, Gorai.007G204000, Gorai.007G204800, Gorai.007G225500, Gorai.007G225800, Gorai.007G226300, Gorai.007G229500, Gorai.007G253400, Gorai.007G263900, Gorai.007G268600, Gorai.007G269200, Gorai.007G278300, Gorai.007G278900, Gorai.007G286300, Gorai.007G289000, Gorai.007G289400,
Gorai.007G289600, Gorai.007G299200, Gorai.007G302100, Gorai.007G305700, Gorai.007G311600, Gorai.007G313800, Gorai.007G316400, Gorai.007G318800, Gorai.007G321000, Gorai.007G321900, Gorai.007G322500, Gorai.007G330900, Gorai.007G331500, Gorai.007G333600, Gorai.007G344500, Gorai.007G345900, Gorai.007G354100, Gorai.007G354800, Gorai.007G355200, Gorai.007G357100, Gorai.007G365700, Gorai.007G366100, Gorai.007G366500, Gorai.007G367000, Gorai.007G377500,
Gorai.007G377600, Gorai.008G000400, Gorai.008G004700, Gorai.008G006400, Gorai.008G007400, Gorai.008G012200, Gorai.008G016400, Gorai.008G022900, Gorai.008G028200, Gorai.008G032700, Gorai.008G044900, Gorai.008G050300, Gorai.008G052600, Gorai.008G052700, Gorai.008G053700, Gorai.008G059600, Gorai.008G066100, Gorai.008G068100, Gorai.008G077600, Gorai.008G080600, Gorai.008G081600, Gorai.008G082100, Gorai.008G088000, Gorai.008G088400, Gorai.008G091700,
Gorai.008G091900, Gorai.008G095100, Gorai.008G099400, Gorai.008G101500, Gorai.008G108800, Gorai.008G109400, Gorai.008G111400, Gorai.008G119300, Gorai.008G127700, Gorai.008G129100, Gorai.008G129400, Gorai.008G133100, Gorai.008G134700, Gorai.008G136200, Gorai.008G143900, Gorai.008G148800, Gorai.008G151700, Gorai.008G161400, Gorai.008G165400, Gorai.008G177000, Gorai.008G185900, Gorai.008G186500, Gorai.008G190600, Gorai.008G192600, Gorai.008G195300,
Gorai.008G197400, Gorai.008G214200, Gorai.008G215300, Gorai.008G227900, Gorai.008G242700, Gorai.008G244900, Gorai.008G246600, Gorai.008G248000, Gorai.008G248700, Gorai.008G249500, Gorai.008G249600, Gorai.008G253600, Gorai.008G254400, Gorai.008G255400, Gorai.008G257900, Gorai.008G268400, Gorai.008G275900, Gorai.008G276700, Gorai.008G283200, Gorai.008G283400, Gorai.009G003400, Gorai.009G004100, Gorai.009G008200, Gorai.009G008300, Gorai.009G009500,
Gorai.009G015100, Gorai.009G015300, Gorai.009G016700, Gorai.009G023400, Gorai.009G024400, Gorai.009G025100, Gorai.009G037300, Gorai.009G037800, Gorai.009G038500, Gorai.009G046900, Gorai.009G052100, Gorai.009G054300, Gorai.009G057600, Gorai.009G057900, Gorai.009G063100, Gorai.009G063200, Gorai.009G065400, Gorai.009G065500, Gorai.009G066300, Gorai.009G067200, Gorai.009G068300, Gorai.009G068400, Gorai.009G075100, Gorai.009G077600, Gorai.009G100700,
Gorai.009G108000, Gorai.009G108900, Gorai.009G112600, Gorai.009G114300, Gorai.009G114800, Gorai.009G129500, Gorai.009G144400, Gorai.009G155600, Gorai.009G158100, Gorai.009G160100, Gorai.009G165000, Gorai.009G166200, Gorai.009G167900, Gorai.009G171000, Gorai.009G174200, Gorai.009G175800, Gorai.009G176700, Gorai.009G179000, Gorai.009G179800, Gorai.009G181400, Gorai.009G183200, Gorai.009G192300, Gorai.009G193200, Gorai.009G195700, Gorai.009G199800,
Gorai.009G205900, Gorai.009G208400, Gorai.009G216100, Gorai.009G218500, Gorai.009G220300, Gorai.009G222100, Gorai.009G230500, Gorai.009G234800, Gorai.009G237300, Gorai.009G238900, Gorai.009G239500, Gorai.009G242900, Gorai.009G243100, Gorai.009G248400, Gorai.009G265000, Gorai.009G270300, Gorai.009G277000, Gorai.009G278300, Gorai.009G281100, Gorai.009G282400, Gorai.009G286700, Gorai.009G296800, Gorai.009G297700, Gorai.009G319600, Gorai.009G322300,
Gorai.009G324300, Gorai.009G329300, Gorai.009G329500, Gorai.009G330200, Gorai.009G339400, Gorai.009G340700, Gorai.009G344000, Gorai.009G345800, Gorai.009G346200, Gorai.009G350600, Gorai.009G354100, Gorai.009G359700, Gorai.009G362800, Gorai.009G372000, Gorai.009G372700, Gorai.009G387000, Gorai.009G389500, Gorai.009G390300, Gorai.009G391600, Gorai.009G392800, Gorai.009G397500, Gorai.009G398100, Gorai.009G402500, Gorai.009G416900, Gorai.009G417500,
Gorai.009G417800, Gorai.009G419600, Gorai.009G423300, Gorai.009G438800, Gorai.009G451800, Gorai.009G452100, Gorai.009G453600, Gorai.010G001800, Gorai.010G010100, Gorai.010G012000, Gorai.010G017500, Gorai.010G019000, Gorai.010G020800, Gorai.010G020900, Gorai.010G031400, Gorai.010G037500, Gorai.010G041000, Gorai.010G042700, Gorai.010G047100, Gorai.010G047900, Gorai.010G049400, Gorai.010G052900, Gorai.010G057200, Gorai.010G058500, Gorai.010G060100,
Gorai.010G062900, Gorai.010G063500, Gorai.010G066000, Gorai.010G067900, Gorai.010G070100, Gorai.010G070900, Gorai.010G072900, Gorai.010G077200, Gorai.010G078700, Gorai.010G081100, Gorai.010G083000, Gorai.010G092900, Gorai.010G095300, Gorai.010G098600, Gorai.010G098700, Gorai.010G102300, Gorai.010G103000, Gorai.010G109100, Gorai.010G114400, Gorai.010G122600, Gorai.010G123200, Gorai.010G126500, Gorai.010G132800, Gorai.010G133300, Gorai.010G153700,
Gorai.010G162400, Gorai.010G164800, Gorai.010G165100, Gorai.010G165500, Gorai.010G168900, Gorai.010G179600, Gorai.010G181700, Gorai.010G186300, Gorai.010G193600, Gorai.010G197800, Gorai.010G201800, Gorai.010G205500, Gorai.010G215700, Gorai.010G225600, Gorai.010G231900, Gorai.010G240100, Gorai.010G247600, Gorai.010G247800, Gorai.010G248800, Gorai.011G002700, Gorai.011G011200, Gorai.011G017000, Gorai.011G017700, Gorai.011G027600, Gorai.011G028200,
Gorai.011G029700, Gorai.011G030400, Gorai.011G038500, Gorai.011G041800, Gorai.011G044700, Gorai.011G045700, Gorai.011G047800, Gorai.011G048500, Gorai.011G059700, Gorai.011G075600, Gorai.011G078800, Gorai.011G081100, Gorai.011G081700, Gorai.011G088300, Gorai.011G093400, Gorai.011G103800, Gorai.011G104100, Gorai.011G109100, Gorai.011G110300, Gorai.011G112700, Gorai.011G114700, Gorai.011G114900, Gorai.011G116900, Gorai.011G118900, Gorai.011G120400,
Gorai.011G126900, Gorai.011G127400, Gorai.011G129500, Gorai.011G134300, Gorai.011G140800, Gorai.011G141700, Gorai.011G142600, Gorai.011G144000, Gorai.011G150700, Gorai.011G153500, Gorai.011G158900, Gorai.011G162900, Gorai.011G166700, Gorai.011G173800, Gorai.011G180000, Gorai.011G185100, Gorai.011G185200, Gorai.011G186600, Gorai.011G190700, Gorai.011G193200, Gorai.011G194400, Gorai.011G195400, Gorai.011G199100, Gorai.011G201200, Gorai.011G212400,
Gorai.011G213400, Gorai.011G218400, Gorai.011G223700, Gorai.011G244700, Gorai.011G261900, Gorai.011G266800, Gorai.011G268700, Gorai.011G269000, Gorai.011G292600, Gorai.011G295300, Gorai.012G006600, Gorai.012G014600, Gorai.012G015400, Gorai.012G022000, Gorai.012G023000, Gorai.012G032800, Gorai.012G035300, Gorai.012G041600, Gorai.012G042700, Gorai.012G047400, Gorai.012G056100, Gorai.012G061100, Gorai.012G061700, Gorai.012G062900, Gorai.012G063000,
Gorai.012G063600, Gorai.012G064100, Gorai.012G067000, Gorai.012G071700, Gorai.012G077900, Gorai.012G080700, Gorai.012G082400, Gorai.012G091400, Gorai.012G093100, Gorai.012G098400, Gorai.012G098700, Gorai.012G099500, Gorai.012G105800, Gorai.012G106600, Gorai.012G114300, Gorai.012G115500, Gorai.012G118700, Gorai.012G119800, Gorai.012G123300, Gorai.012G125600, Gorai.012G127400, Gorai.012G143500, Gorai.012G147700, Gorai.012G148800, Gorai.012G148900,
Gorai.012G149200, Gorai.012G150100, Gorai.012G158200, Gorai.012G162600, Gorai.012G162800, Gorai.012G168600, Gorai.012G181000, Gorai.012G183900, Gorai.013G005500, Gorai.013G009300, Gorai.013G010500, Gorai.013G010600, Gorai.013G017700, Gorai.013G027800, Gorai.013G033000, Gorai.013G036000, Gorai.013G036100, Gorai.013G036200, Gorai.013G037300, Gorai.013G053800, Gorai.013G065000, Gorai.013G065400, Gorai.013G070300, Gorai.013G071300, Gorai.013G071400,
Gorai.013G071600, Gorai.013G072800, Gorai.013G072900, Gorai.013G075600, Gorai.013G077300, Gorai.013G092000, Gorai.013G093600, Gorai.013G099200, Gorai.013G099500, Gorai.013G106500, Gorai.013G107700, Gorai.013G108300, Gorai.013G113200, Gorai.013G115400, Gorai.013G116800, Gorai.013G121300, Gorai.013G125800, Gorai.013G127600, Gorai.013G132300, Gorai.013G132700, Gorai.013G134200, Gorai.013G137400, Gorai.013G137900, Gorai.013G142500, Gorai.013G143600,
Gorai.013G144400, Gorai.013G151000, Gorai.013G155600, Gorai.013G165800, Gorai.013G168500, Gorai.013G176500, Gorai.013G182500, Gorai.013G184900, Gorai.013G185600, Gorai.013G186500, Gorai.013G187200, Gorai.013G199200, Gorai.013G200900, Gorai.013G202900, Gorai.013G209600, Gorai.013G212200, Gorai.013G221700, Gorai.013G228600, Gorai.013G229100, Gorai.013G245100, Gorai.013G271300, Gorai.N002200, Gorai.N003300, Gorai.N009200, Gorai.N011700,
Gorai.N015300, Gorai.N027800
